Organism: Octadecabacter arcticus 238, genome GCF_000155735.2 (Alphaproteobacteria); 1 of 6 orthologous groups of one pathway present.

- RnfB, Na+-translocating ferredoxin:NAD+ oxidoreductase RNF, RnfB subunit (COG2878; EC 7.2.1.2): OA238_RS02020 (WP_015493862.1, 434 aa)
  2 reduced [2Fe-2S]-[ferredoxin] + Na(+)(in) + NAD(+) + H(+) = 2 oxidized [2Fe-2S]-[ferredoxin] + Na(+)(out) + NADH
Not found in this genome: RnfA (COG4657), RnfC (COG4656), RnfD (COG4658), RnfE (COG4660), RnfG (COG4659)

Pathway or system: Na+-translocating Fd:NADH oxidoreductase.
